Organism: Brachypodium distachyon
Source: MapMan bin assignment (PLAZA 5.0)

Genes assigned to this bin (3):
- LOC100846523 (barley B recombinant-like protein A)
- LOC100846221 (barley B recombinant-like protein A)
- LOC100829624 (barley B recombinant-like protein D)

MapMan bin: RNA biosynthesis > transcriptional regulation > transcription factor (BBR/BPC)
Identifier: 15.5.32
Parent bin: RNA biosynthesis > transcriptional regulation
